Lipoprotein biosynthesis (signal peptide cleavage) in Bartonella rochalimae ATCC BAA-1498

Class: Protein modification. Proteins placed by automatic annotation (unreviewed entries).

Other members. Genes: lspA (O99_00736, A0A067W8N3)
